Organism: Dictyostelium discoideum

Inferred computationally, by protein orthology, from the curated human pathway; names of forms and residue numbers follow that pathway's proteins.

Steps, following the curated links (steps without a link are placed after those that make their inputs):

1. PC is hydrolyzed to PA and choline by PLD1/2
Equation: H2O [cytosol] + PC [endoplasmic reticulum membrane] → Cho [cytosol] + PA [endoplasmic reticulum membrane]
Catalyst: PLD1/2 [endoplasmic reticulum membrane], D-type glycerophospholipase activity (EC 3.1.4.4)
Where:
  PC = 1,2-diacyl-sn-glycero-3-phosphocholine
  Cho = choline
  PA = phosphatidate(2-)
  PLD1/2 = any of Homologues of PLD1, Homologues of PLD2
  Homologues of PLD1 = any of pldA(1-1074), PLD1 (pldB)
  Homologues of PLD2 = any of PLD2 (DDB_G0284155), pldA(1-933), PLD2 (pldB), pldC
References, PMID: 8530346, 9582313
Follows, from another pathway: CDP-Cho and DAG are converted to PC by CEPT1 at the ER membrane; PC is exchanged with PI by PITPNB; 1-acyl LPC is acylated to PC by LPCAT; 2-acyl LPC is acylated to PC by LPCAT
Followed by: step 4
Leads on, in another pathway, to: PA is converted to CDP-DAG by CDS1; PA is dephosphorylated to DAG by LPIN

2. G3P is acylated to 1-acyl LPA by AGPAT6
Equation: acyl-CoA + G3P → 1-acyl LPA + CoA-SH
Location: cytosol
Catalyst: AGPAT6 (DDB_G0274969) [endoplasmic reticulum membrane], glycerol-3-phosphate O-acyltransferase activity (EC 2.3.1.15)
Where:
  G3P = sn-glycerol 3-phosphate(2-)
  1-acyl LPA = 1-acyl-sn-glycerol 3-phosphate
  CoA-SH = coenzyme A(4-)
References, PMID: 18238778, 18718904, 17170135
Follows, from another pathway: Conversion of Glycerol to Glycerol-3-phosphate
Followed by: step 3

3. 1-acyl LPA is acylated to PA by AGPAT (LPAAT)
Equation: acyl-CoA [cytosol] + 1-acyl LPA [cytosol] → CoA-SH [cytosol] + PA [endoplasmic reticulum membrane]
Catalyst: AGPAT [endoplasmic reticulum membrane], 1-acylglycerol-3-phosphate O-acyltransferase activity (EC 2.3.1.51)
Where:
  AGPAT = any of AGPAT1 (DDB_G0291332), AGPAT2 (DDB_G0291332), AGPAT3 (DDB_G0288863), AGPAT4 (DDB_G0288863), Homologues of AGPAT5, AGPAT6 (DDB_G0274969), LCLAT1 (DDB_G0288523), AGPAT9 (DDB_G0274969)
  Homologues of AGPAT5 = any of AGPAT5 (DDB_G0288523), AGPAT5 (DDB_G0269848)
References, PMID: 16620771, 9212163, 19336658, 15367102, 22777291, 17707131, 16495223, 16864775, 18718904, 16704971, 9461603
Followed by: step 4
Leads on, in another pathway, to: PA is converted to CDP-DAG by CDS1; PA is dephosphorylated to DAG by LPIN; Conversion of Phosphatidic Acid to Diacylglycerol

4. PA is hydrolysed to 1-acyl LPA by PLA2[1]
Equation: H2O [cytosol] + PA [endoplasmic reticulum membrane] → 1-acyl LPA [cytosol] + LCFA(-) [endoplasmic reticulum membrane]
Catalyst: PLA2(1) [cytosol], A2-type glycerophospholipase activity (EC 3.1.1.4)
Where:
  LCFA(-) = long-chain fatty acid anion
  PLA2(1) = any of PLA2G4A:Ca2+, PLA2G4B (DDB_G0292858), PLA2G4D (DDB_G0292858)
  PLA2G4A:Ca2+ = complex of 2 Ca2+, PLA2G4A (DDB_G0292858)
References, PMID: 20705608
Followed by: step 3

5. 1-acyl LPA is acylated to PA by AGPAT5 (OM)
Equation: 1-acyl LPA [mitochondrial outer membrane] + acyl-CoA [cytosol] → PA [mitochondrial outer membrane] + CoA-SH [cytosol]
Catalyst: Homologues of AGPAT5 [mitochondrial outer membrane], 1-acylglycerol-3-phosphate O-acyltransferase activity (EC 2.3.1.51)
References, PMID: 21173190
Followed by: step 6
Leads on, in another pathway, to: TRIAP1:PRELID1, PRELID3A transports PA from the outer to the inner mitochondrial membrane

6. PA is hydrolyzed to 1-acyl LPA by PLA2[1] (OM)
Equation: PA [mitochondrial outer membrane] + H2O [cytosol] → 1-acyl LPA [mitochondrial outer membrane] + LCFA(-) [mitochondrial outer membrane]
Catalyst: PLA2(1) [cytosol], A2-type glycerophospholipase activity (EC 3.1.1.4)
References, PMID: 20705608
Followed by: step 5

7. PLD6 dimer hydrolyses cardiolipin to PA and PG
Equation: CL [mitochondrial outer membrane] + H2O [mitochondrial intermembrane space] → PG [mitochondrial outer membrane] + PA [mitochondrial outer membrane]
Catalyst: PLD6 dimer [mitochondrial outer membrane], cardiolipin phospholipase D activity
Where:
  CL = cardiolipin
  PG = 1,2-diacyl-sn-glycero-3-phospho-(1'-sn-glycerol)(1-)
  PLD6 dimer = complex of 2 PLD6 (DDB_G0281695)
References, PMID: 14573790, 26711011, 17028579

8. DDHD1,2 hydrolyse PA
Equation: PA [plasma membrane] + H2O [cytosol] → 1-acyl LPA [plasma membrane] + LCFA(-) [plasma membrane]
Catalyst: DDHD1,2 [cytosol], glycerophospholipase activity (EC 3.1.1)
Where:
  DDHD1,2 = complex of Homologues of DDHD1, Homologues of DDHD2
  Homologues of DDHD1 = any of DDHD1 (DDB_G0291694), DDHD1 (DDB_G0269584), DDHD1 (DDB_G0270566), DDHD1 (DDB_G0276935)
  Homologues of DDHD2 = any of DDHD2 (DDB_G0291694), DDHD2 (DDB_G0269584), DDHD2 (DDB_G0270566), DDHD2 (DDB_G0276935)
References, PMID: 22922100, 23176821, 23176823, 11788596

9. ALPI dimer hydrolyses phosphate monoesters
Equation: H2O + phosphate monoester → Pi + Alcohol
Location: extracellular region
Catalyst: ALPI:2Ca2+:Mg2+ dimer [plasma membrane], alkaline phosphatase activity (EC 3.1.3.1)
Where:
  ALPI:2Ca2+:Mg2+ dimer = complex of 2 ALPI, Ca2+, 2 Zn2+
References, PMID: 24966474, 3458202

10. ACP6 hydrolyses MYS-LPA
Equation: MYS-LPA + H2O → 1-MMG + Pi
Location: mitochondrial matrix
Catalyst: Homologues of ACP6, lysophosphatidic acid phosphatase activity (EC 3.1.3.106)
Where:
  MYS-LPA = 1-myristoyl-sn-glycerol 3-phosphate
  1-MMG = 1-monomyristoylglycerol
  Homologues of ACP6 = any of ACP6 (DDB_G0284755), ACP6 (DDB_G0284753), cf60(33-428)
References, PMID: 23807634, 10506173

11. Gly-3-P+FAD->DHAP+FADH2 (catalyzed by mitochondrial Gly-Phos dehydrogenase)
Equation: G3P + FAD → DHAP + FADH2
Location: mitochondrial matrix
Catalyst: GPD2 (DDB_G0283951) [mitochondrial inner membrane], glycerol-3-phosphate dehydrogenase (quinone) activity (EC 1.1.5.3)
Where:
  DHAP = glycerone phosphate(2-)
References, PMID: 7821823, 8163052, 8687421

Participating genes (20): DDB_G0269584, DDB_G0269848, DDB_G0270566, DDB_G0274969, DDB_G0276935, DDB_G0281695, DDB_G0283951, DDB_G0284155, DDB_G0284753, DDB_G0284755, DDB_G0288523, DDB_G0288863, DDB_G0291332, DDB_G0291694, DDB_G0292858, alp, cf60, pldA, pldB, pldC

Pathway: Synthesis of PA
Reactome R-DDI-1483166; GO: phosphatidic acid biosynthetic process (GO:0006654)

Part of: Glycerophospholipid biosynthesis

References, PMID: 20705608, 21173190, 12359733, 18718904, 17170135